Organism: Elaeis guineensis
Source: MapMan bin assignment (PLAZA 5.0)

Genes assigned to this bin (2):
- p5.00_sc00020_p0059
- p5.00_sc00042_p0058

MapMan bin: Nucleotide metabolism > pyrimidines > de novo biosynthesis > aspartate transcarbamoylase
Identifier: 6.2.1.2
Parent bin: Nucleotide metabolism > pyrimidines > de novo biosynthesis
